Sphingolipid metabolism - Romboutsia hominis
KEGG pathway rhom00600
Organism: Romboutsia hominis (Prokaryotes > Bacteria > Clostridia > Romboutsia)
Genes are placed on KEGG's reference pathway by orthology. The organism may not use every step.
Only part of this genome's gene assignments is listed here.
Class: Metabolism > Lipid metabolism

[Reactions]
- Lactosylceramide => Glucosylceramide. Lactosylceramide + H2O <=> Glucosylceramide + D-Galactose (R03355, EC 3.2.1.23). Catalysed by beta-galactosidase: FRIFI_1774.
